Organism: Glycine max
Source: MapMan bin assignment (MapMan store resource 533)

Genes assigned to this bin (10):
LOC100527262, LOC100813058, LOC100792093, LOC100799061, LOC100306239, LOC100500341, LOC100306019, LOC100819066, LOC100527405, LOC100780362

MapMan bin: Vesicle trafficking > anterograde trafficking > protein cargo receptor activities > membrane protein cargo receptor (CNIH)
Identifier: 22.1.2.2
Parent bin: Vesicle trafficking > anterograde trafficking > protein cargo receptor activities
